# Chloroalkane and chloroalkene degradation - Sediminibacterium planctonicum
KEGG pathway sedt00625
Organism: Sediminibacterium planctonicum (Prokaryotes > Bacteria > Bacteroidota > Sediminibacterium)
The steps and any description are KEGG's general ones. This genome's genes are matched to them by orthology.
Class: Metabolism > Xenobiotics biodegradation and metabolism

[Reactions]
  Chloroacetaldehyde => Chloroacetic acid. Chloroacetaldehyde + NAD+ + H2O <=> Chloroacetic acid + NADH + H+ (R05286, EC 1.2.1.3). Catalysed by aldehyde dehydrogenase (NAD+): TEGAF0_18030.
  trans-3-Chloroallyl aldehyde => trans-3-Chloroacrylic acid. trans-3-Chloroallyl aldehyde + H2O <=> trans-3-Chloroacrylic acid + 2 H+ (R05237, EC 1.2.1.3). Catalysed by aldehyde dehydrogenase (NAD+): TEGAF0_18030.
  cis-3-Chloroallyl aldehyde => cis-3-Chloroacrylic acid. cis-3-Chloroallyl aldehyde + H2O <=> cis-3-Chloroacrylic acid + 2 H+ (R05238, EC 1.2.1.3). Catalysed by aldehyde dehydrogenase (NAD+): TEGAF0_18030.
